Organism: Agrilutibacter terrestris. Proteins placed by automatic annotation (unreviewed entries).

Other members. Genes: phaE (H8B22_01170, A0A7H0FXY1), H8B22_01165 (A0A7H0G170)

Pathway: poly-(R)-3-hydroxybutanoate biosynthesis (biopolymer metabolism) in Agrilutibacter terrestris.
